Organism: Salinigranum rubrum. Proteins placed by automatic annotation (unreviewed entries).

Sub-pathway: UMP from uracil
Step 1 of 1: uracil phosphoribosyltransferase (EC 2.4.2.9). Genes: upp (C2R22_20255, A0A2I8VR81)
  UMP + diphosphate = 5-phospho-alpha-D-ribose 1-diphosphate + uracil [RHEA:13017]

Pathway: UMP biosynthesis via salvage pathway (pyrimidine metabolism) in Salinigranum rubrum.
